FAD biosynthesis in Thiorhodococcus minor

Class: Cofactor biosynthesis. Proteins placed by automatic annotation (unreviewed entries).

Sub-pathway: FAD from FMN
Step 1 of 1: FAD synthase (EC 2.7.7.2); riboflavin kinase (EC 2.7.1.26). Genes: ribF (G3446_03610, A0A6M0JWK8)
  FMN + ATP + H(+) = FAD + diphosphate [RHEA:17237]
  riboflavin + ATP = FMN + ADP + H(+) [RHEA:14357]
